One subsystem of Psychrobacter_glaciei_A18_bc62__testmultiplegenomes_RAST_fbamodel_SEED_model (TheMEMOLab/SalmonMicrobialGenomeAtlas_SMGA), a genome-scale metabolic model of Psychrobacter glaciei: 20 reactions and 15 genes.
The model file names no subsystems; reactions are grouped by the subsystem or pathway that their identifiers have in BiGG, VMH, KEGG or MetaCyc, so a group may be only a fragment of its pathway.

1. Uroporphyrinogen I carboxy-lyase, EC 4.1.1.37
   4 H+ + UroporphyrinogenI → 4 CO2 + CoproporphyrinogenI  (cytosol_0)
   Genes: Psychrobacter_glaciei_A18_bc62__testmultiplegenomes.RAST.CDS.555

2. ATP:cob(I)yrinic acid-a,c-diamide Cobeta-adenosyltransferase, EC 2.5.1.17
   ATP + H+ + Cob(I)yrinate diamide → Triphosphate + Adenosyl cobyrinate diamide  (cytosol_0)
   Genes: Psychrobacter_glaciei_A18_bc62__testmultiplegenomes.RAST.CDS.1476 or Psychrobacter_glaciei_A18_bc62__testmultiplegenomes.RAST.CDS.1612

3. 5 aminolevulinate hydro lyase adding 5 aminolevulinate and cyclizing porphobilinogen forming, EC 4.2.1.24
   2 5-Aminolevulinate → 2 H2O + H+ + Porphobilinogen  (cytosol_0)
   Genes: Psychrobacter_glaciei_A18_bc62__testmultiplegenomes.RAST.CDS.1818 or Psychrobacter_glaciei_A18_bc62__testmultiplegenomes.RAST.CDS.1819

4. porphobilinogen 4 2 carboxyethyl 3 carboxymethylpyrrol 2 ylmethyltransferase hydrolysing, EC 2.5.1.61, 4.3.1.8
   H2O + 4 Porphobilinogen → 4 NH3 + Hydroxymethylbilane  (cytosol_0)
   Genes: Psychrobacter_glaciei_A18_bc62__testmultiplegenomes.RAST.CDS.2596

5. Hydroxymethylbilane hydro-lyase(cyclizing), EC 4.2.1.75
   Hydroxymethylbilane ⇌ H2O + UroporphyrinogenIII  (cytosol_0)
   Genes: Psychrobacter_glaciei_A18_bc62__testmultiplegenomes.RAST.CDS.2595

6. Uroporphyrinogen-III carboxy-lyase, EC 4.1.1.37
   4 H+ + UroporphyrinogenIII → 4 CO2 + CoproporphyrinogenIII  (cytosol_0)
   Genes: Psychrobacter_glaciei_A18_bc62__testmultiplegenomes.RAST.CDS.555

7. coproporphyrinogen III S adenosyl L methionine oxidoreductasedecarboxylating, EC 1.3.98.3, 1.3.99.22
   2 S-Adenosyl-L-methionine + CoproporphyrinogenIII → 2 CO2 + 2 L-Methionine + ProtoporphyrinogenIX + 2 5'-Deoxyadenosine  (cytosol_0)
   Genes: Psychrobacter_glaciei_A18_bc62__testmultiplegenomes.RAST.CDS.2773

8. Coproporphyrinogen:oxygen oxidoreductase(decarboxylating), EC 1.3.3.3
   O2 + 2 H+ + CoproporphyrinogenIII → 2 H2O + 2 CO2 + ProtoporphyrinogenIX  (cytosol_0)
   Genes: Psychrobacter_glaciei_A18_bc62__testmultiplegenomes.RAST.CDS.2391

9. S-Adenosyl-L-methionine:uroporphyrin-III C-methyltransferase, EC 1.3.1.76
   NAD + Precorrin 2 ⇌ NADH + 2 H+ + Sirohydrochlorin  (cytosol_0)
   Genes: Psychrobacter_glaciei_A18_bc62__testmultiplegenomes.RAST.CDS.1060

10. S-Adenosyl-L-methionine:uroporphyrin-III C-methyltransferase, EC 4.99.1.4
   2 H+ + Siroheme ⇌ Sirohydrochlorin + Fe2+  (cytosol_0)
   Genes: Psychrobacter_glaciei_A18_bc62__testmultiplegenomes.RAST.CDS.1060

11. protoheme ferro lyase protoporphyrin forming, EC 4.99.1.1
   Protoporphyrin + Fe2+ ⇌ Heme + 2 H+  (cytosol_0)
   Genes: Psychrobacter_glaciei_A18_bc62__testmultiplegenomes.RAST.CDS.2182

12. Fe(II):oxygen oxidoreductase, EC 1.16.3.1
   O2 + 4 H+ + 4 Fe2+ → 2 H2O + 4 fe3  (cytosol_0)
   Genes: Psychrobacter_glaciei_A18_bc62__testmultiplegenomes.RAST.CDS.1075 or Psychrobacter_glaciei_A18_bc62__testmultiplegenomes.RAST.CDS.1074

13. (S)-4-Amino-5-oxopentanoate 4,5-aminomutase, EC 5.4.3.8
   5-Aminolevulinate ⇌ L-Glutamate1-semialdehyde  (cytosol_0)
   Genes: Psychrobacter_glaciei_A18_bc62__testmultiplegenomes.RAST.CDS.2501

14. ATP:cobinamide Cobeta-adenosyltransferase, EC 2.5.1.17
   ATP + H+ + Cobinamide → Triphosphate + Adenosyl cobinamide  (cytosol_0)
   Genes: Psychrobacter_glaciei_A18_bc62__testmultiplegenomes.RAST.CDS.1476 or Psychrobacter_glaciei_A18_bc62__testmultiplegenomes.RAST.CDS.1612

15. Adenosyl cobinamide kinase, EC 2.7.1.156
   ATP + Adenosyl cobinamide → ADP + H+ + Adenosyl cobinamide phosphate  (cytosol_0)
   Genes: unknown gene

16. Adenosyl cobinamide phosphate guanyltransferase, EC 2.7.7.62
   GTP + Adenosyl cobinamide phosphate → PPi + H+ + Adenosylcobinamide-GDP  (cytosol_0)
   Genes: unknown gene

17. Adenosylcobalamin 5'-phosphate synthase, EC 2.7.8.26
   alpha-Ribazole + Adenosylcobinamide-GDP → GMP + Calomide + H+  (cytosol_0)
   Genes: unknown gene

18. ATP:cob(I)alamin Co-beta-adenosyltransferase, EC 2.5.1.17
   ATP + Cbl → Calomide + Triphosphate  (cytosol_0)
   Genes: Psychrobacter_glaciei_A18_bc62__testmultiplegenomes.RAST.CDS.1476 or Psychrobacter_glaciei_A18_bc62__testmultiplegenomes.RAST.CDS.1612

19. Nicotinate nucleotide dimethylbenzimidazole phospho D ribosyltransferase, EC 2.4.2.21
   Nicotinate ribonucleotide + Dimethylbenzimidazole → alpha-Ribazole 5'-phosphate + Niacin + H+  (cytosol_0)
   Genes: unknown gene

20. alpha-ribazole 5-phosphate phosphatase, EC 3.1.3.73
   H2O + alpha-Ribazole 5'-phosphate → Phosphate + alpha-Ribazole  (cytosol_0)
   Genes: Psychrobacter_glaciei_A18_bc62__testmultiplegenomes.RAST.CDS.1548

Genes: Psychrobacter_glaciei_A18_bc62__testmultiplegenomes.RAST.CDS.2182, Psychrobacter_glaciei_A18_bc62__testmultiplegenomes.RAST.CDS.555, Psychrobacter_glaciei_A18_bc62__testmultiplegenomes.RAST.CDS.2596, Psychrobacter_glaciei_A18_bc62__testmultiplegenomes.RAST.CDS.2595, Psychrobacter_glaciei_A18_bc62__testmultiplegenomes.RAST.CDS.1476, Psychrobacter_glaciei_A18_bc62__testmultiplegenomes.RAST.CDS.1612, Psychrobacter_glaciei_A18_bc62__testmultiplegenomes.RAST.CDS.1818, Psychrobacter_glaciei_A18_bc62__testmultiplegenomes.RAST.CDS.1819, Psychrobacter_glaciei_A18_bc62__testmultiplegenomes.RAST.CDS.1060, Psychrobacter_glaciei_A18_bc62__testmultiplegenomes.RAST.CDS.2501, Psychrobacter_glaciei_A18_bc62__testmultiplegenomes.RAST.CDS.2773, Psychrobacter_glaciei_A18_bc62__testmultiplegenomes.RAST.CDS.1548, Psychrobacter_glaciei_A18_bc62__testmultiplegenomes.RAST.CDS.2391, Psychrobacter_glaciei_A18_bc62__testmultiplegenomes.RAST.CDS.1075, Psychrobacter_glaciei_A18_bc62__testmultiplegenomes.RAST.CDS.1074

Subsystem: Porphyrin and chlorophyll metabolism